XMP biosynthesis via de novo pathway in Burkholderia multivorans ATCC 17616

Class: Purine metabolism. Proteins placed by automatic annotation (unreviewed entries).

Sub-pathway: XMP from IMP
Step 1 of 1: IMP dehydrogenase (EC 1.1.1.205). Genes: guaB (BMULJ_01962, A0A0H3KFS6)
  IMP + NAD(+) + H2O = XMP + NADH + H(+) [RHEA:11708]
